Pathway: Sphingolipid metabolism - Glycine soja (wild soybean)
KEGG pathway gsj00600
Organism: Glycine soja (wild soybean) (Eukaryotes > Plants > Eudicots > Pea family)
Projected from a reference pathway through KEGG orthologs, so not all of it need apply to this organism.
Class: Metabolism > Lipid metabolism

Sphingosine biosynthesis (module M00099, complete in this genome):
(1) Palmitoyl-CoA => 3-Dehydrosphinganine. Palmitoyl-CoA + L-Serine <=> 3-Dehydrosphinganine + CoA + CO2 (R01281, EC 2.3.1.50). Catalysed by serine palmitoyltransferase: 114385010, 114393662, 114390803, 114382958.
(2) 3-Dehydrosphinganine => Sphinganine. Sphinganine + NADP+ <=> 3-Dehydrosphinganine + NADPH + H+ (R02978, EC 1.1.1.102). Catalysed by 3-dehydrosphinganine reductase: 114388522, 114376242.
(3) Sphinganine => Dihydroceramide. Reaction R06517. No gene is listed for this step.
(4) Dihydroceramide => N-Acylsphingosine. Dihydroceramide + 2 Ferrocytochrome b5 + Oxygen + 2 H+ <=> N-Acylsphingosine + 2 Ferricytochrome b5 + 2 H2O (R06519, EC 1.14.19.17). Catalysed by sphingolipid 4-desaturase/C4-monooxygenase: 114376352, 114385700.
(5) N-Acylsphingosine => Sphingosine. N-Acylsphingosine + H2O <=> Fatty acid + Sphingosine (R01494, EC 3.5.1.23). Catalysed by neutral ceramidase: 114403438, 114396738, 114423577, 114384736, 114382117.

Sphingosine degradation (module M00100, complete in this genome):
(1) Sphingosine => Sphingosine 1-phosphate. Sphingosine + ATP <=> Sphingosine 1-phosphate + ADP (R01926, EC 2.7.1.91). Catalysed by sphingosine kinase: 114421308, 114388253.
(2) Sphingosine 1-phosphate => Ethanolamine phosphate. Sphingosine 1-phosphate <=> Ethanolamine phosphate + Hexadecenal (R06516, EC 4.1.2.27). Catalysed by sphinganine-1-phosphate aldolase: 114395434, 114385628.

Further reactions:
- Dihydroceramide => Sphinganine. Dihydroceramide + H2O <=> Fatty acid + Sphinganine (R06518, EC 3.5.1.23). Catalysed by dihydroceramidase: 114420214, 114394109, 114370319; neutral ceramidase: 114403438, 114396738, 114423577, 114384736, 114382117.
- Sphinganine => Sphinganine 1-phosphate. ATP + Sphinganine <=> ADP + Sphinganine 1-phosphate (R02976, EC 2.7.1.91). Catalysed by sphingosine kinase: 114421308, 114388253.
- Sphinganine 1-phosphate => Ethanolamine phosphate. Sphinganine 1-phosphate <=> Ethanolamine phosphate + Hexadecanal (R02464, EC 4.1.2.27). Catalysed by sphinganine-1-phosphate aldolase: 114395434, 114385628.
- Sphinganine => Phytosphingosine. Sphinganine + 2 Ferrocytochrome b5 + Oxygen + 2 H+ <=> Phytosphingosine + 2 Ferricytochrome b5 + H2O (R06525, EC 1.14.18.5). Catalysed by sphinganine C4-monooxygenase: 114411208, 114403525, 114386440, 114372396.
- Phytoceramide => Phytosphingosine. Phytoceramide + H2O <=> Fatty acid + Phytosphingosine (R06528, EC 3.5.1.23). Catalysed by neutral ceramidase: 114403438, 114396738, 114423577, 114384736, 114382117.
- Dihydroceramide => Phytoceramide. Dihydroceramide + 2 Ferrocytochrome b5 + Oxygen + 2 H+ <=> Phytoceramide + 2 Ferricytochrome b5 + H2O (R06526, EC 1.14.18.5). Catalysed by sphinganine C4-monooxygenase: 114411208, 114403525, 114386440, 114372396.
- N-Acylsphingosine => Ceramide 1-phosphate. ATP + N-Acylsphingosine <=> ADP + Ceramide 1-phosphate (R01495, EC 2.7.1.138). Catalysed by ceramide kinase: 114417412, 114409389.
- Digalactosylceramide => Galactosylceramide. Digalactosylceramide + H2O <=> Galactosylceramide + D-Galactose (R04019, EC 3.2.1.22). Catalysed by alpha-galactosidase: 114402919, 114415698, 114425929, 114368711, 114390958, 114371778, 114394888, 114369300, 114391170.
- Glucosylceramide => N-Acylsphingosine. Glucosylceramide + H2O <=> D-Glucose + N-Acylsphingosine (R01498, EC 3.2.1.45). Catalysed by non-lysosomal glucosylceramidase: 114402456, 114372637.
- Lactosylceramide => Glucosylceramide. Lactosylceramide + H2O <=> Glucosylceramide + D-Galactose (R03355, EC 3.2.1.23). Catalysed by beta-galactosidase: 114373226; beta-galactosidase: 114377110.
- Gangliotriaosylceramide-II3 sulfate => Lactosylceramide sulfate. Gangliotriaosylceramide-II3 sulfate + H2O <=> Lactosylceramide sulfate + N-Acetyl-D-galactosamine (R12963, EC 3.2.1.52). Catalysed by hexosaminidase: 114423047, 114401546, 114422031, 114396574, 114385448, 114369320.
- Globoside => alpha-D-Galactosyl-(1->4)-beta-D-galactosyl-(1->4)-beta-D-glucosyl-(1<->1)-ceramide. alpha-D-Galactosyl-(1->4)-beta-D-galactosyl-(1->4)-beta-D-glucosyl-(1<->1)-ceramide + N-Acetyl-D-galactosamine <=> Globoside + H2O (R04184, EC 3.2.1.52). Catalysed by hexosaminidase: 114423047, 114401546, 114422031, 114396574, 114385448, 114369320.
- alpha-D-Galactosyl-(1->4)-beta-D-galactosyl-(1->4)-beta-D-glucosyl-(1<->1)-ceramide => Lactosylceramide. alpha-D-Galactosyl-(1->4)-beta-D-galactosyl-(1->4)-beta-D-glucosyl-(1<->1)-ceramide + H2O <=> D-Galactose + Lactosylceramide (R03618, EC 3.2.1.22). Catalysed by alpha-galactosidase: 114402919, 114415698, 114425929, 114368711, 114390958, 114371778, 114394888, 114369300, 114391170.
- D-Galactosyl-N-acetyl-D-galactosaminyl-(N-acetylneuraminyl)-D-galactosyl-D-glucosylceramide => N-Acetyl-D-galactosaminyl-(N-acetylneuraminyl)-D-galactosyl-D-glucosylceramide. D-Galactosyl-N-acetyl-D-galactosaminyl-(N-acetylneuraminyl)-D-galactosyl-D-glucosylceramide + H2O <=> N-Acetyl-D-galactosaminyl-(N-acetylneuraminyl)-D-galactosyl-D-glucosylceramide + D-Galactose (R04633, EC 3.2.1.23). Catalysed by beta-galactosidase: 114377110.
- N-Acetyl-D-galactosaminyl-(N-acetylneuraminyl)-D-galactosyl-D-glucosylceramide => GM3. N-Acetyl-D-galactosaminyl-(N-acetylneuraminyl)-D-galactosyl-D-glucosylceramide + H2O <=> GM3 + N-Acetyl-D-galactosamine (R04586, EC 3.2.1.52). Catalysed by hexosaminidase: 114423047, 114401546, 114422031, 114396574, 114385448, 114369320.
- GA1 => GA2. GA1 + H2O <=> GA2 + D-Galactose (R05112, EC 3.2.1.23). Catalysed by beta-galactosidase: 114377110.
- GA2 => Lactosylceramide. GA2 + H2O <=> Lactosylceramide + N-Acetyl-D-galactosamine (R03492, EC 3.2.1.52). Catalysed by hexosaminidase: 114423047, 114401546, 114422031, 114396574, 114385448, 114369320.
- D-Glucosylsphingosine => Sphingosine. D-Glucosylsphingosine + H2O <=> D-Glucose + Sphingosine (R13178, EC 3.2.1.45). Catalysed by non-lysosomal glucosylceramidase: 114402456, 114372637.

Other genes on the map:
- 114397620: prosaposin-like [K12382]

Compounds on the reference map, across all species:
L-Serine; Palmitoyl-CoA; N-Acylsphingosine; Sphingosine; Ethanolamine phosphate; Sphingomyelin; Sphinganine; Sphinganine 1-phosphate; Glucosylceramide; Lactosylceramide; Psychosine; Galactosylceramide; 3-Dehydrosphinganine; Ceramide 1-phosphate; D-Glucosylsphingosine; Globoside; Lactosylceramide sulfate; Sphingosyl-phosphocholine; GM3; alpha-D-Galactosyl-(1->4)-beta-D-galactosyl-(1->4)-beta-D-glucosyl-(1<->1)-ceramide; N-Acetyl-D-galactosaminyl-(N-acetylneuraminyl)-D-galactosyl-D-glucosylceramide; D-Galactosyl-N-acetyl-D-galactosaminyl-(N-acetylneuraminyl)-D-galactosyl-D-glucosylceramide; Ceramide 2-aminoethylphosphonate; Ceramide phosphoethanolamine; Sphingosine 1-phosphate; Sulfatide; Digalactosylceramide; Digalactosylceramide sulfate; GM4; GA2; GA1; Dihydroceramide; Phytosphingosine; Phytoceramide; Gangliotriaosylceramide-II3 sulfate

Modules complete in this genome:
- Sphingosine biosynthesis (M00099)
- Sphingosine degradation (M00100)
- Ceramide biosynthesis (M00094)

Related pathways:
- Glycine, serine and threonine metabolism; Glycosphingolipid biosynthesis - lacto and neolacto series; Glycosphingolipid biosynthesis - globo and isoglobo series; Glycosphingolipid biosynthesis - ganglio series
